A0A8I6AWJ7
Organism: Rattus norvegicus (translated from human by orthology)
Evidence: text mining, prediction, high-throughput screens or automatic expansion of pathway diagrams; not curated as such by hand
Identifier: A0A8I6AWJ7

Text-mined or predicted regulation:
Tal1 regulates transcription of A0A8I6AWJ7 [PAZAR, DoRothEA confidence D; PMID 21795385]
Transcription factors without a cited paper, each regulates transcription of A0A8I6AWJ7: A0A8I5ZMQ8, A6IHU9, Egr1, Esr1, Foxa1, Foxp1, Gata3, Mitf, Runx1, Tfap2c [PAZAR, DoRothEA confidence D]; Ascl1 [JASPAR, ReMap, DoRothEA confidence C]; Mafb, Pdx1 [ReMap, DoRothEA confidence D]